Organism: Sporosarcina ureilytica. Proteins placed by automatic annotation (unreviewed entries).

Sub-pathway: heme O from protoheme
Step 1 of 1: heme o synthase (EC 2.5.1.141). Genes: ctaB (BI350_09050, A0A1D8JG47), ctaB (BI350_13100, A0A1D8JI45)
  heme b + (2E,6E)-farnesyl diphosphate + H2O = Fe(II)-heme o + diphosphate [RHEA:28070]

Pathway: heme O biosynthesis (porphyrin-containing compound metabolism) in Sporosarcina ureilytica.
